Efferocytosis - Aeromonas media
KEGG pathway amed04148
Organism: Aeromonas media (Prokaryotes > Bacteria > other Gammaproteobacteria > Aeromonas)
The steps and any description are KEGG's general ones. This genome's genes are matched to them by orthology.
Only part of this genome's gene assignments is listed here.
Class: Cellular Processes > Transport and catabolism

[Genes]
- B224_0049: ubiquinol-cytochrome c reductase, iron-sulfur subunit [K00411; EC 7.1.1.8]
- B224_3931: ornithine decarboxylase [K01581; EC 4.1.1.17]
